EMBL GEMs Ectothiorhodospira magna B7 7, a genome-scale metabolic model of Ectothiorhodospira magna B7 7: subsystems with one or two reactions
The model file names no subsystems; reactions are grouped by the subsystem or pathway that their identifiers have in BiGG, VMH, KEGG or MetaCyc, so a group may be only a fragment of its pathway.

Aromatic Compounds Degradation, B Ketoadipate pathway
1. 3-oxoadipate CoA-transferase, EC 2.8.3.6
   Succinyl-CoA + 3-Oxoadipate -> 3-Oxoadipyl-CoA + Succinate  (cytosol)

Benzoate degradation
1. 3-oxoadipyl-CoA thiolase, EC 2.3.1.174
   CoA + 3-Oxoadipyl-CoA -> Acetyl-CoA + Succinyl-CoA  (cytosol)
   Genes: WP_090208416.1

Aminosugars metabolism
1. Phosphoacetylglucosamine mutase, EC 5.4.2.3
   N-Acetyl-D-glucosamine 6-phosphate <-> N-Acetyl-D-glucosamine 1-phosphate  (cytosol)

Carbohydrate Metabolism
1. Acetolactate decarboxylase, EC 4.1.1.5
   (S)-2-Acetolactate + H+ -> CO2 + R Acetoin  (cytosol)

Propanoate metabolism
1. Acetyl-CoA synthase (propionate), EC 6.2.1.17
   ATP + CoA + Propionate (n-C3:0) -> AMP + Propanoyl-CoA + Diphosphate  (cytosol)
   Genes: WP_090206742.1

Nucleotides and nucleic acids
1. Deoxycytidine kinase, EC 2.7.1.145, 2.7.1.213, 2.7.1.74
   ATP + Deoxycytidine -> ADP + DCMP + H+  (cytosol)

Nucleotides
1. Adenylate kinase (d form)
   DAMP + DATP <-> 2 DADP  (cytosol)
   Genes: WP_090202896.1
2. Sulfate adenylyltransferase, EC 2.7.7.4
   ATP + H+ + Sulfate -> Adenosine 5'-phosphosulfate + Diphosphate  (cytosol)
   Genes: WP_090206527.1 and WP_090206530.1

Purine synthesis
1. Adenosine kinase
   Adenosine + GTP -> AMP + GDP + H+  (cytosol)
   Genes: WP_090207923.1
2. Adenosine kinase
   Adenosine + DGTP -> AMP + DGDP + H+  (cytosol)
   Genes: WP_090207923.1

Coenzymes and prosthetic groups
1. 4 amino 5 hydroxymethyl 2 methylpyrimidine synthetase
   5-amino-1-(5-phospho-D-ribosyl)imidazole + H2O -> 4-Amino-5-hydroxymethyl-2-methylpyrimidine + Glycolaldehyde + 0.5 O2 + Phosphate  (cytosol)
   Genes: WP_090208095.1

Purine metabolism (De novo)
1. Phosphoribosylaminoimidazole carboxylase  ATP dependent
   5-amino-1-(5-phospho-D-ribosyl)imidazole + ATP + CO2 + H2O -> 5-amino-1-(5-phospho-D-ribosyl)imidazole-4-carboxylate + ADP + 2 H+ + Phosphate  (cytosol)
   Genes: WP_090204134.1 and WP_090204255.1

Stickland Reaction
1. D-alanine transaminase, EC 2.6.1.21
   2-Oxoglutarate + D-Alanine <-> D-Glutamate + Pyruvate  (cytosol)
   Genes: WP_090202914.1

Glycerolipid metabolism
1. Alcohol dehydrogenase  glycerol  NADP, EC 1.1.1.72
   D-Glyceraldehyde + H+ + NADPH -> Glycerol + NADP+  (cytosol)
   Genes: WP_090207026.1

Tryptophan metabolism
1. Aldehyde dehydrogenase (indole-3-acetaldehyde, NAD), EC 1.2.1.3
   H2O + NAD+ + Indole 3 acetaldehyde -> 2 H+ + NADH + Indole 3 acetate  (cytosol)

Transport, ABC system
1. Choline sulfate ABC transporter
   ATP [cytosol] + H2O [cytosol] + Choline sulfate [periplasm] -> ADP [cytosol] + H+ [cytosol] + Phosphate [cytosol] + Choline sulfate [cytosol]

Alternate Carbon and Nitrogen source, Amines and Polyamines Metabolism
1. CHOLINE-SULFATASE-RXN, EC 3.1.6.6
   H2O + Choline sulfate -> Choline + H+ + Sulfate  (cytosol)

Pyrimidine metabolism
1. DCMP deaminase, EC 3.5.4.12
   DCMP + H+ + H2O <-> DUMP + Ammonium  (cytosol)
   Genes: WP_090205222.1
2. DCTP deaminase, EC 3.5.4.13
   CTP + H+ + H2O -> Ammonium + UTP  (cytosol)
   Genes: WP_090205593.1

Pyrimidine catabolism
1. Dihydropyrimidinase (5,6-dihydrouracil), EC 3.5.2.2
   5,6-dihydrouracil + H2O -> H+ + N-Carbamoyl-beta-alanine  (cytosol)
2. B-ureidopropionase, EC 3.5.1.6
   2 H+ + H2O + N-Carbamoyl-beta-alanine -> Beta-Alanine + CO2 + Ammonium  (cytosol)
   Genes: WP_090203923.1

Riboflavin metabolism
1. GTP cyclohydrolase II
   GTP + 3 H2O -> Formate + 2 H+ + Diphosphate + 2 5 Diamino 6 hydroxy 4 5 phosphoribosylamino pyrimidine  (cytosol)
   Genes: WP_090204844.1
2. Diaminohydroxyphosphoribosylaminopyrimidine deaminase
   H+ + H2O + 2 5 Diamino 6 hydroxy 4 5 phosphoribosylamino pyrimidine -> 5-Amino-6-(5'-phosphoribosylamino)uracil + Ammonium  (cytosol)
   Genes: WP_090204878.1

Fatty Acid Degradation
1. Fatty acid  CoA ligase  tetradecanoate
   ATP + CoA + Tetradecanoate (n-C14:0) -> AMP + Diphosphate + Tetradecanoyl-CoA (n-C14:0CoA)  (cytosol)
   Genes: WP_090202337.1

Iron uptake and metabolism
1. Flavodoxin reductase (NADPH)
   2 Flavodoxin semi oxidized + NADPH -> 2 Flavodoxin reduced + H+ + NADP+  (cytosol)
   Genes: WP_090204051.1 and WP_090204566.1

DGLU transport
1. D glutamate transport in via proton symport
   H+ [extracellular space] + D-Glutamate [extracellular space] -> D-Glutamate [cytosol] + H+ [cytosol]

Glyoxylate Metabolism
1. Glyoxalate carboligase, EC 4.1.1.47
   2 Glyoxylate + H+ -> 2-Hydroxy-3-oxopropanoate + CO2  (cytosol)

Glyoxylate and dicarboxylate metabolism
1. Glycolate oxidase, EC 1.1.3.15
   Glycolate + O2 -> Glyoxylate + Hydrogen peroxide  (cytosol)
   Genes: WP_090202800.1
2. Serine-glyoxilate aminotransferase, EC 2.6.1.45
   Glyoxylate + L-Serine <-> Glycine + Hydroxypyruvate  (cytosol)

Calvin cycle/Pentose phosphate pathway
1. Glyoxalase I; Ni-dependent, EC 4.4.1.5
   (R)-S-Lactoylglutathione <-> Reduced glutathione + Methylglyoxal  (cytosol)
2. Phosphoribulokinase, EC 2.7.1.19
   ATP + D-Ribulose 5-phosphate -> ADP + H+ + D-Ribulose 1,5-bisphosphate  (cytosol)

Glutathione metabolism
1. Glutathione peridoxase, EC 1.11.1.9
   2 Reduced glutathione + Hydrogen peroxide -> Oxidized glutathione + 2 H2O  (cytosol)
   Genes: WP_090206470.1

Terpenoid backbone biosynthesis
1. Hydroxymethylglutaryl-CoA lyase, EC 4.1.3.4
   Hydroxymethylglutaryl CoA -> Acetoacetate + Acetyl-CoA  (cytosol)
   Genes: WP_090202348.1
2. 2C-methyl-D-erythritol 2,4 cyclodiphosphate dehydratase
   2-C-methyl-D-erythritol 2,4-cyclodiphosphate + NADPH -> 1-hydroxy-2-methyl-2-(E)-butenyl 4-diphosphate + H2O + NADP+  (cytosol)
   Genes: WP_090206229.1

Amino acids and related molecules
1. Histidinol phosphate transaminase, EC 2.6.1.9
   L-Glutamate + 3-(Imidazol-4-yl)-2-oxopropyl phosphate -> 2-Oxoglutarate + H+ + L-Histidinol phosphate  (cytosol)
   Genes: WP_090205768.1
2. O succinylhomoserine lyase  methanethiol, EC 4.2.99.9
   O-Succinyl-L-homoserine + Methanethiol -> H+ + L-Methionine + Succinate  (cytosol)

Channel-type facilitator
1. Potassium transport out via proton antiport
   Potassium [cytosol] + H+ [extracellular space] -> H+ [cytosol] + Potassium [extracellular space]
   Genes: WP_090209205.1 or WP_090209208.1 or WP_090209211.1 or WP_090209215.1 or WP_090209224.1 or WP_090209265.1

Anaplerotic Pathway
1. Lactate dehydrogenase
   Menaquinol 8 + 2 Pyruvate + Dihydrolipoyl carrier protein LarG <-> 2 D-Lactate + Menaquinone 8 + Lipoyl carrier protein LarG  (cytosol)

Glycine, serine and threonine metabolism
1. Dihydrolipoamide dehydrogenase
   NAD+ + Dihydrolipoyl carrier protein LarG -> H+ + NADH + Lipoyl carrier protein LarG  (cytosol)
2. SER AL, EC 4.3.1.19
   L-Serine -> H+ + Pyruvate + Ammonia  (cytosol)
   Genes: WP_090203103.1

Starch and sucrose metabolism
1. Alpha glucosidase, EC 3.2.1.20
   H2O + Maltose -> 2 D-Glucose  (cytosol)
   Genes: WP_090205846.1

Fructose and mannose metabolism
1. Mannose 1 phosphate guanylyltransferase, EC 2.7.7.13
   GTP + H+ + D-Mannose 1-phosphate -> GDP-D-mannose + Diphosphate  (cytosol)
   Genes: WP_090205453.1

Polyprenyl Metabolism
1. 2C-methyl-D-erythritol 2,4 cyclodiphosphate dehydratase
   2-C-methyl-D-erythritol 2,4-cyclodiphosphate + H+ -> 1-hydroxy-2-methyl-2-(E)-butenyl 4-diphosphate + H2O  (cytosol)
   Genes: WP_090206229.1

Inositol phosphate metabolism
1. Myo Inositol 1 phosphate synthase, EC 5.5.1.4
   D-Glucose 6-phosphate -> 1D-myo-Inositol 1-phosphate  (cytosol)

Other
1. Ammomnium proton dissociation
   H+ + Ammonia <-> Ammonium  (cytosol)
   Genes: none (spontaneous)

Biomass and maintenance functions
1. Nucleoside-triphosphatase (ATP), EC 3.6.4.9
   ATP + H2O -> ADP + H+ + Phosphate  (cytosol)
   Genes: WP_090204547.1 or WP_090204679.1 or WP_090206517.1
2. ATP maintenance requirement, EC 3.6.1.15, 3.6.1.3, 3.6.1.5
   ATP + H2O -> ADP + H+ + Phosphate  (cytosol)
   Genes: none (spontaneous)

Nitrite metabolism
1. NTRARz
   Nitrate + Reduced thioredoxin -> H2O + Nitrite + Oxidized thioredoxin  (cytosol)
   Genes: WP_090205876.1

Photorespiration/Glyoxylate Degredation
1. Oxalate decarboxylase, EC 4.1.1.2
   H+ + Oxalate -> CO2 + Formate  (cytosol)

Aromatic Acid Breakdown
1. Phenylacetic acid transport via outer membrane porin
   Phenylacetic acid [extracellular space] <-> Phenylacetic acid [periplasm]
   Genes: WP_090202695.1

Gluconeogenesis
1. Pyruvate dehydrogenase (lipoamide), EC 1.2.4.1
   H+ + Pyruvate + Lipoamide -> CO2 + S-Acetyldihydrolipoamide  (cytosol)
   Genes: WP_090207653.1
2. Pyruvate dehydrogenase (dihydrolipoamide) reversible, EC 2.3.1.12
   CoA + S-Acetyldihydrolipoamide <-> Acetyl-CoA + Dihydrolipoamide  (cytosol)
   Genes: WP_090207649.1

Respiration
1. Polyphosphate kinase
   ATP + Diphosphate -> ADP + Inorganic triphosphate  (cytosol)
   Genes: WP_090202381.1 or WP_090208183.1
2. Polyphosphate kinase
   ATP + Phosphate -> ADP + Diphosphate  (cytosol)
   Genes: WP_090208183.1

Putative Transporters
1. 3-phenylpropionate transport via proton symport, reversible
   H+ [extracellular space] + Phenylpropanoate [extracellular space] <-> H+ [cytosol] + Phenylpropanoate [cytosol]
   Genes: WP_090203251.1

Vitamin B6 metabolism
1. Pyridoxine oxidase, EC 1.4.3.5
   O2 + Pyridoxine -> Hydrogen peroxide + Pyridoxal  (cytosol)
   Genes: WP_090209128.1 or WP_090209400.1

Pyridoxine Metabolism
1. Pyridoxal oxidase, EC 1.4.3.5
   2 Hydrogen peroxide + Pyridoxamine -> 2 H2O + Ammonium + 0.5 O2 + Pyridoxal  (cytosol)
   Genes: WP_090209400.1

Carbon fixation
1. Ribulose-bisphosphate carboxylase, EC 4.1.1.39
   O2 + D-Ribulose 1,5-bisphosphate -> 2-Phosphoglycolate + 3-Phospho-D-glycerate + 2 H+  (cytosol)
   Genes: WP_090208164.1 and WP_090208167.1

Pentose and glucuronate interconversions
1. RBK Dr, EC 2.7.1.16, 2.7.1.47
   ATP + D-Ribulose -> ADP + H+ + D-Ribulose 5-phosphate  (cytosol)

Central Metabolism
1. Ribulose-bisphosphate carboxylase, EC 4.1.1.39
   CO2 + H2O + D-Ribulose 1,5-bisphosphate -> 2 3-Phospho-D-glycerate + 2 H+  (cytosol)
   Genes: WP_090206706.1 or (WP_090208164.1 and WP_090208167.1)

Glycogen and sucrose metabolism
1. Sucrose phosphate synthase, EC 2.4.1.14
   D-Fructose 6-phosphate + UDPglucose -> H+ + Sucrose 6-phosphate + UDP  (cytosol)
   Genes: WP_090208507.1

Oxidoreduction of electron transfer metabolites
1. Succinyl-coA reductase (NADPH), EC 1.2.1.76
   H+ + NADPH + Succinyl-CoA <-> CoA + NADP+ + Succinic semialdehyde  (cytosol)

Phosphate and sulfur
1. Sulfite reductase  NADPH2, EC 1.8.1.2
   4 H+ + 3 NADPH + Sulfite -> 3 H2O + Hydrogen sulfide + 3 NADP+  (cytosol)
   Genes: WP_090206213.1

Sulfur metabolism
1. Sulfite reductase (menaquinol) periplasmic
   3 Menaquinol 8 [cytosol] + 2 H+ [periplasm] + Sulfite [periplasm] -> 3 Menaquinone 8 [cytosol] + 3 H2O [periplasm] + Hydrogen sulfide [periplasm]

Cofactor and Prosthetic Group Metabolism
1. Hydrogen peroxide reductase (thioredoxin), EC 1.11.1.16
   Hydrogen peroxide + Reduced thioredoxin -> 2 H2O + Oxidized thioredoxin  (cytosol)
   Genes: (WP_090202795.1 and WP_090202827.1) or (WP_090202795.1 and WP_090209035.1)